# Protein translocation > nucleus > nucleocytoplasmic transport > nuclear pore complex (NPC) > nuclear basket > nucleoporin (NUA)

Organism: Durio zibethinus
Source: MapMan bin assignment (PLAZA 5.0)

Genes assigned to this bin (1):
- Duzib213G0086

Identifier: 23.5.1.1.5.2
Parent bin: Protein translocation > nucleus > nucleocytoplasmic transport > nuclear pore complex (NPC) > nuclear basket
